L-serine biosynthesis in Arenimonas metalli CF5-1

Class: Amino-acid biosynthesis. Proteins placed by automatic annotation (unreviewed entries).

Sub-pathway: L-serine from 3-phospho-D-glycerate
Step 1 of 3: phosphoglycerate dehydrogenase (EC 1.1.1.95); 2-oxoglutarate reductase (EC 1.1.1.399). Genes: N787_05810 (A0A091ARI0)
  (2R)-3-phosphoglycerate + NAD(+) = 3-phosphooxypyruvate + NADH + H(+) [RHEA:12641]
  (R)-2-hydroxyglutarate + NAD(+) = 2-oxoglutarate + NADH + H(+) [RHEA:49612]
Step 2 of 3: phosphoserine transaminase (EC 2.6.1.52). Genes: serC (N787_01465, A0A091B856)
  O-phospho-L-serine + 2-oxoglutarate = 3-phosphooxypyruvate + L-glutamate [RHEA:14329]
  4-(phosphooxy)-L-threonine + 2-oxoglutarate = (R)-3-hydroxy-2-oxo-4-phosphooxybutanoate + L-glutamate [RHEA:16573]
